MapMan bin: Protein translocation > nucleus > nuclear pore complex (NPC) > cytoplasmic filaments > nucleoporin (NUP214)
Species: Spirodela polyrhiza
Database: MapMan bin assignment (MapMan store resource 545)
Identifier: 23.5.1.7.1
Parent bin: Protein translocation > nucleus > nuclear pore complex (NPC) > cytoplasmic filaments

Genes assigned to this bin (2):
- spipo3g0014800
- spipo3g0014900
